AGORA2 Bifidobacterium animalis subsp animalis YL2: Reactions with no subsystem
Organism: Bifidobacterium animalis subsp animalis YL2
3 reactions and 6 genes.

- ADP [cytosol] + 4 H+ [extracellular space] + phosphate [cytosol] → ATP [cytosol] + H2O [cytosol] + 3 H+ [cytosol]. ATP synthase (four protons for one ATP) (EC 3.6.3.14), encoded by unknown gene and Bifidobacterium_animalis_subsp_animalis_YL2__.RAST.CDS.866 and Bifidobacterium_animalis_subsp_animalis_YL2__.RAST.CDS.868 and unknown genes and Bifidobacterium_animalis_subsp_animalis_YL2__.RAST.CDS.865 and Bifidobacterium_animalis_subsp_animalis_YL2__.RAST.CDS.867 and Bifidobacterium_animalis_subsp_animalis_YL2__.RAST.CDS.864 and unknown gene.
- Reduced ferredoxin + NADP+ ⇌ Oxidized ferredoxin + H+ + NADPH in the cytosol. ferredoxin oxidoreductase (EC 1.18.1.2), encoded by Bifidobacterium_animalis_subsp_animalis_YL2__.RAST.CDS.544.
- 0.0030965 10-Formyltetrahydrofolate + 0.0030965 2-Demethylmenaquinone 8 + 0.0030965 5-Methyltetrahydrofolate + 0.0030965 acyl carrier protein + 0.025011 Peptidoglycan polymer (n subunits) + 0.0030965 Adenosylcobalamin + 0.42793 L-alanine + 0.0030965 S-Adenosyl-L-methionine + 0.2467 L-arginine + 0.20083 L-asparagine + 0.20083 L-aspartate + 40.1102 ATP + 0.0030965 calcium(2+) + 0.0030965 Chloride + 0.010648 cardiolipin (tetraoctadecanoyl, n-C18:0) + 0.010648 cardiolipin (14-methyl-hexadecanoyl, anteiso-C17) + 0.010648 cardiolipin (15-methyl-hexadecanoyl, iso-C17) + 0.0030965 CoA + 0.0030965 Co2+ + 0.084104 CTP + 0.0030965 Cu2+ + 0.076147 L-cysteine + 0.012747 dATP + 0.019291 dCTP + 0.019291 dGTP + DNA replication + 0.012747 dTTP + 0.0030965 FAD + 0.0030965 Fe2+ + 0.0030965 Fe3+ + 0.21909 L-glutamine + 0.21909 L-glutamate + 0.50987 Glycine + 0.001806 glycerol teichoic acid (n=45), linked, unsubstituted + 0.001806 glycerol teichoic acid (n=45), linked, D-ala substituted + 0.001806 glycerol teichoic acid (n=45), linked, glucose substituted + 0.0030965 Reduced glutathione + 0.13541 GTP + 35.5403 H2O + 0.079264 L-histidine + 0.2418 L-isoleucine + 0.0030965 potassium + 0.37539 L-leucine + 0.28544 L-lysine + 0.1278 L-methionine + 0.0030965 magnesium + 0.0030965 Mn2+ + 0.0030965 Menaquinone 8 + 0.0030965 NAD+ + 0.0030965 NADP+ + 0.010648 phosphatidylethanolamine (dioctadecanoyl, n-C18:0) + 0.010648 Phosphatidylethanolamine (14-methyl-hexadecanoyl, anteiso-C17) + 0.010648 Phosphatidylethanolamine (15-methyl-hexadecanoyl, iso-C17) + 0.010648 Phosphatidylglycerol (dioctadecanoyl, n-C18:0) + 0.010648 Phosphatidylglycerol (14-methyl-hexadecanoyl, anteiso-C17) + 0.010648 Phosphatidylglycerol (15-methyl-hexadecanoyl, iso-C17) + 0.15452 L-phenylalanine + 0.0030965 Protoheme + 0.18435 L-proline + Protein biosynthesis + 0.0030965 Putrescine + 0.0030965 Pyridoxal 5-phosphate + 0.0030965 Ubiquinone-8 + 0.0030965 Riboflavin + RNA transcription + 0.17946 L-serine + 0.0030965 Siroheme + 0.0030965 sulfate + 0.0030965 Spermidine + 0.001885 minor teichoic acid (acetylgalactosamine glucose phosphate, n=30) + 0.0030965 5,6,7,8-Tetrahydrofolate + 0.0030965 Thiamine diphosphate + 0.21107 L-threonine + 0.047202 L-tryptophan + 0.12068 L-tyrosine + 0.025011 Undecaprenyl diphosphate + 0.090832 UTP + 0.35223 L-valine + 0.0030965 Zinc → 0.025011 Peptidoglycan polymer (n-1 subunits) + 40 ADP + 0.0030965 apoprotein + Produced biomass + 0.0030965 Cobinamide + 0.0030965 5,6-Dimethylbenzimidazole + 40 H+ + 39.9969 phosphate + 0.48459 Diphosphate in the cytosol. bio1, no gene assigned.

Genes: Bifidobacterium_animalis_subsp_animalis_YL2__.RAST.CDS.866, Bifidobacterium_animalis_subsp_animalis_YL2__.RAST.CDS.868, Bifidobacterium_animalis_subsp_animalis_YL2__.RAST.CDS.865, Bifidobacterium_animalis_subsp_animalis_YL2__.RAST.CDS.867, Bifidobacterium_animalis_subsp_animalis_YL2__.RAST.CDS.864, Bifidobacterium_animalis_subsp_animalis_YL2__.RAST.CDS.544